# Lysine degradation - Pseudomonas silvicola
KEGG pathway psiv00310
Organism: Pseudomonas silvicola (Prokaryotes > Bacteria > other Gammaproteobacteria > Pseudomonas)
Derived from the reference map by orthology, which does not show that the pathway is active here.
Only part of this genome's gene assignments is listed here.
Class: Metabolism > Amino acid metabolism

## Reactions
5-Aminopentanoate <=> 5-Oxopentanoate. 5-Aminopentanoate + 2-Oxoglutarate <=> 5-Oxopentanoate + L-Glutamate (R02274, EC 2.6.1.48). Catalysed by 4-aminobutyrate aminotransferase / (S)-3-amino-2-methylpropionate transaminase / 5-aminovalerate transaminase: LZ023_31705; 5-aminovalerate/4-aminobutyrate aminotransferase: gabT (LZ023_03430).
Crotonoyl-CoA => (S)-3-Hydroxybutanoyl-CoA. (S)-3-Hydroxybutanoyl-CoA <=> Crotonoyl-CoA + H2O (R03026, EC 4.2.1.17). Catalysed by enoyl-CoA hydratase: LZ023_24500; 3-hydroxyacyl-CoA dehydrogenase / enoyl-CoA hydratase / 3-hydroxybutyryl-CoA epimerase: LZ023_20365; 3-hydroxyacyl-CoA dehydrogenase / enoyl-CoA hydratase / 3-hydroxybutyryl-CoA epimerase / enoyl-CoA isomerase: fadB (LZ023_15875), fadB (LZ023_20435).
(S)-3-Hydroxybutanoyl-CoA <=> Acetoacetyl-CoA. (S)-3-Hydroxybutanoyl-CoA + NAD+ <=> Acetoacetyl-CoA + NADH + H+ (R01975, EC 1.1.1.35). Catalysed by 3-hydroxyacyl-CoA dehydrogenase / enoyl-CoA hydratase / 3-hydroxybutyryl-CoA epimerase: LZ023_20365; 3-hydroxyacyl-CoA dehydrogenase / enoyl-CoA hydratase / 3-hydroxybutyryl-CoA epimerase / enoyl-CoA isomerase: fadB.
2-Oxoadipate => (R)-2-Hydroxyglutarate. 2-Oxoadipate + Oxygen <=> (R)-2-Hydroxyglutarate + CO2 (R13011, EC 1.13.11.93). Catalysed by 2-oxoadipate dioxygenase/decarboxylase: LZ023_03195.
[Dihydrolipoyllysine-residue succinyltransferase] S-glutaryldihydrolipoyllysine => Glutaryl-CoA. Glutaryl-CoA + Enzyme N6-(dihydrolipoyl)lysine <=> CoA + [Dihydrolipoyllysine-residue succinyltransferase] S-glutaryldihydrolipoyllysine (R02571, EC 2.3.1.61). Catalysed by 2-oxoglutarate dehydrogenase E2 component (dihydrolipoamide succinyltransferase): odhB (LZ023_29795).
Enzyme N6-(dihydrolipoyl)lysine => Enzyme N6-(lipoyl)lysine. Enzyme N6-(dihydrolipoyl)lysine + NAD+ <=> Enzyme N6-(lipoyl)lysine + NADH + H+ (R07618, EC 1.8.1.4). Catalysed by dihydrolipoyl dehydrogenase: lpdA (LZ023_29790).
4-Trimethylammoniobutanal => 4-Trimethylammoniobutanoate. 4-Trimethylammoniobutanal + NAD+ + H2O <=> 4-Trimethylammoniobutanoate + NADH + H+ (R03283, EC 1.2.1.3). Catalysed by aldehyde dehydrogenase (NAD+): LZ023_14855, LZ023_20220.

## Modules complete in this genome
Lysine degradation, bacteria, L-lysine => glutarate => succinate/acetyl-CoA (M00957)
